Lanosterol biosynthesis in Fusarium euwallaceae

Class: Terpene metabolism. Proteins placed by automatic annotation (unreviewed entries).

Sub-pathway: lanosterol from farnesyl diphosphate
Step 1 of 3: squalene synthase (EC 2.5.1.21). Genes: BHE90_006392 (A0A430LTT7)
  2 (2E,6E)-farnesyl diphosphate + NADH + H(+) = squalene + 2 diphosphate + NAD(+) [RHEA:32299]
  2 (2E,6E)-farnesyl diphosphate + NADPH + H(+) = squalene + 2 diphosphate + NADP(+) [RHEA:32295]
Step 2 of 3: squalene monooxygenase (EC 1.14.14.17). Genes: ERG1 (A0A125RKA2)
  squalene + reduced [NADPH--hemoprotein reductase] + O2 = (S)-2,3-epoxysqualene + oxidized [NADPH--hemoprotein reductase] + H2O + H(+) [RHEA:25282]

Not placed at a step:
Other members. Genes: BHE90_003454 (A0A430M245)
